A KEGG organism pathway
Organism: Leptolyngbya boryana (Prokaryotes > Bacteria > Cyanobacteriota > Leptolyngbya)
Projected from a reference pathway through KEGG orthologs, so not all of it need apply to this organism.

Genes
* LBWT_52720: group 1 glycosyl transferase [K03208]
* LBWT_55630: putative colanic acid biosynthesis acetyltransferase WcaF [K03818; EC 2.3.1.-]
* LBWT_55700: putative colanic acid biosynthesis acetyltransferase WcaF [K03818; EC 2.3.1.-]
* LBWT_32200: UDP-N-acetylmuramyl pentapeptide phosphotransferase/UDP-N-acetylglucosamine-1-phosphate transferase [K02851; EC 2.7.8.33, 2.7.8.35]
* LBWT_51610: putative membrane protein involved in D-alanine export [K19294]
* LBWT_55330: putative membrane protein involved in D-alanine export [K19294]
* LBWT_710: membrane bound O-acyl transferase MBOAT family protein [K19294]
* LBWT_23220: serine O-acetyltransferase [K00640; EC 2.3.1.30]
* LBWT_26530: serine acetyltransferase [K00640; EC 2.3.1.30]
* LBWT_53060: serine O-acetyltransferase [K00640; EC 2.3.1.30]

This pathway is Exopolysaccharide biosynthesis - Leptolyngbya boryana.
KEGG pathway lbo00543
Class: Metabolism > Glycan biosynthesis and metabolism

Extracellular polysaccharides or exopolysaccharides (EPS) are diverse macromolecules synthesized by microorganisms and secreted into the surrounding environment. Major parts of biofilms for bacterial communities are formed by exopolysaccharides, such as colonic acid, alginate, Psl polysaccharide, poly-N-acetyl-glucosamine and vibrio polysaccharide. Other examples of EPSs include amylovoran and stewartan in plant-pathogenic bacteria, as well as industrially used xanthan.
